MapMan bin: Phytohormone action > auxin > biosynthesis > indole-3-acetamide (IAM) pathway > indole-3-acetamide hydrolase
Species: Tarenaya hassleriana
Database: MapMan bin assignment (PLAZA 5.0)
Identifier: 11.2.1.2.1
Parent bin: Phytohormone action > auxin > biosynthesis > indole-3-acetamide (IAM) pathway

Genes assigned to this bin (1):
- THA.LOC104820921
